Brucella canis FDAARGOS_420

Carbohydrate-active enzymes of this genome, by CAZy family (locus or protein name [GenBank protein]).
Taxonomy ID: 36855
Lineage: cellular organisms; Bacteria; Pseudomonadati; Pseudomonadota; Alphaproteobacteria; Hyphomicrobiales; Brucellaceae; Brucella/Ochrobactrum group; Brucella; Brucella melitensis group
Glycoside Hydrolases (GH) in 20 proteins; GlycosylTransferases (GT) in 32 proteins; Carbohydrate Esterases (CE) in 3 proteins; Carbohydrate-Binding Modules (CBM) in 2 proteins

GH3 (1): CRN66_07400 [ATN19694.1]
GH23 (4): CRN66_11400 [ATN20379.1]; CRN66_15040 [ATN21010.1]; CRN66_08565 [ATN19903.1]; CRN66_15395 [ATN21071.1]
GH25 (2): CRN66_02620 [ATN18785.1]; CRN66_15375 [ATN21067.1]
GH26 (1): CRN66_02340 [ATN18735.1]
GH102 (1): CRN66_12295 [ATN20539.1]
GH103 (3): CRN66_04635 [ATN19133.1]; CRN66_13535 [ATN20755.1]; CRN66_11585 [ATN20414.1]
GH108 (2): CRN66_07520 [ATN19714.1]; CRN66_06860 [ATN19602.1]
GH140 (1): CRN66_02875 [ATN18826.1]
GHnc (3): CRN66_04640 [ATN19134.1]; CRN66_16540 [ATN21271.1]; CRN66_05290 [ATN19249.1]
GT2 (7): CRN66_07125 [ATN19644.1]; CRN66_04325 [ATN19079.1]; CRN66_02895 [ATN18829.1]; CRN66_10250 [ATN20192.1]; CRN66_02910 [ATN18832.1]; CRN66_04465 [ATN19104.1]; CRN66_02355 [ATN18738.1]
GT4 (9): CRN66_07880 (fragment) [ATN19782.1]; CRN66_09115 [ATN19999.1]; CRN66_02945 [ATN18839.1]; CRN66_09065 [ATN19992.1]; CRN66_02940 [ATN18838.1]; CRN66_02885 [ATN18827.1]; CRN66_02950 [ATN18840.1]; CRN66_06870 [ATN19604.1]; CRN66_15090 [ATN21020.1]
GT19 (1): CRN66_06010 [ATN19462.1]
GT25 (2): CRN66_10130 [ATN20171.1]; CRN66_14580 [ATN20929.1]
GT25+GT121 (1): CRN66_08685 [ATN19923.1]
GT26 (1): CRN66_04475 [ATN19106.1]
GT28 (1): CRN66_15455 (MurG) [ATN21081.1]
GT30 (1): CRN66_03935 [ATN19015.1]
GT32 (1): CRN66_06185 [ATN19496.1]
GT51 (4): CRN66_13765 [ATN20792.1]; CRN66_11155 [ATN20338.1]; CRN66_07215 [ATN19660.1]; CRN66_08840 [ATN19952.1]
GT84+GH189+GH94 (1): CRN66_11185 [ATN20343.1]
GT119 (1): CRN66_15450 (FtsW) [ATN21080.1]
GTnc (1): CRN66_06875 [ATN19605.1]
CE4 (1): CRN66_10005 [ATN20150.1]
CE9 (1): CRN66_00515 (NagA) [ATN18439.1]
CE11 (1): CRN66_15490 [ATN21088.1]
CBM50 (2): CRN66_07350 [ATN19685.1]; CRN66_09555 [ATN20074.1]